Organism: Rattus norvegicus (translated from human by orthology)

Regulation collected from pathway and interaction resources:
- A6K7B1 acts on [this gene product] [SPIKE; PMID 15465926]
- Signalling regulators without a cited paper, each activates [this gene product]: Gata4 [Wang]
- Hnf4a induces transcription of [this gene product] [ExTRI, IntAct, PAZAR, DoRothEA confidence A; PMID 23714182]
- Myc (Myc proto-oncogene protein) induces transcription of [this gene product] [DoRothEA-A, HTRI, HTRIdb, RegNetwork, TRED, DoRothEA confidence A; PMID 12695333]
- Parp1 (Poly [ADP-ribose] polymerase 1) regulates transcription of [this gene product] [ORegAnno; PMID 25992604]
- Sp1 (Transcription factor Sp1) induces transcription of [this gene product] [ExTRI, ORegAnno, DoRothEA confidence D; PMID 24315822]
- Sp3 induces transcription of [this gene product] [ExTRI, ORegAnno, DoRothEA confidence D; PMID 24315822]

Target: Ephx1
Identifier: P07687
Protein name: Epoxide hydrolase 1